Oxidative phosphorylation - Leuresthes tenuis (California grunion)
KEGG pathway ltu00190
Organism: Leuresthes tenuis (California grunion) (Eukaryotes > Animals > Fishes > other Teleostei)
Derived from the reference map by orthology, which does not show that the pathway is active here.
Only part of this genome's gene assignments is listed here.
Class: Metabolism > Energy metabolism

Reactions:
- Succinate + Quinone => Fumarate + Hydroquinone. Quinone + Succinate <=> Hydroquinone + Fumarate (R02164, EC 1.3.5.1). Catalysed by succinate dehydrogenase (ubiquinone) cytochrome b560 subunit: sdhc (140268877).
- Ubiquinone + NADH + H+ => Ubiquinol + NAD+. Ubiquinone + NADH + H+ + 4 H+ <=> Ubiquinol + NAD+ + 4 H+ (R11945, EC 7.1.1.2). Catalysed by NADH-ubiquinone oxidoreductase chain 1: ND1 (41792611); NADH-ubiquinone oxidoreductase chain 3: ND3 (41792623); NADH-ubiquinone oxidoreductase chain 4: ND4 (41792602); NADH-ubiquinone oxidoreductase chain 6: ND6 (41792604); NADH dehydrogenase (ubiquinone) Fe-S protein 8: 140304858, ndufs8b (140318047); NADH dehydrogenase (ubiquinone) flavoprotein 1: ndufv1 (140274893), 140316345; NADH dehydrogenase (ubiquinone) flavoprotein 2: ndufv2 (140268927).

Other genes on the map:
- CYTB (41792628): ubiquinol-cytochrome c reductase cytochrome b subunit [K00412]
- cyc1 (140302937): ubiquinol-cytochrome c reductase cytochrome c1 subunit [K00413]
- uqcrc2a (140273260): ubiquinol-cytochrome c reductase core subunit 2 [K00415]
- uqcrc2b (140278145): ubiquinol-cytochrome c reductase core subunit 2 [K00415]
- 140268313: ubiquinol-cytochrome c reductase subunit 6 [K00416]
- uqcrh (140312009): ubiquinol-cytochrome c reductase subunit 6 [K00416]
- uqcrq (140318634): ubiquinol-cytochrome c reductase subunit 8 [K00418]
- uqcr10 (140277024): ubiquinol-cytochrome c reductase subunit 9 [K00419]
- ATP8 (41792622): F-type H+-transporting ATPase subunit 8 [K02125]
- ATP6 (41792598): F-type H+-transporting ATPase subunit a [K02126]
- atp5pb (140271382): F-type H+-transporting ATPase subunit b [K02127]
- atp5mc1 (140273379): F-type H+-transporting ATPase subunit c [K02128]
- 140302019: F-type H+-transporting ATPase subunit c [K02128]
- atp5mc3a (140319410): F-type H+-transporting ATPase subunit c [K02128]
- atp5mf (140273162): F-type H+-transporting ATPase subunit f [K02130]
- atp5f1a (140276692): F-type H+-transporting ATPase subunit alpha [K02132]
- 140309711: F-type H+-transporting ATPase subunit alpha [K02132]
- atp5f1b (140305912): F-type H+-transporting ATPase subunit beta [K02133; EC 7.1.2.2]
- atp5f1d (140312097): F-type H+-transporting ATPase subunit delta [K02134]
- atp5f1e (140271969): F-type H+-transporting ATPase subunit epsilon [K02135]
- atp5f1c (140282892): F-type H+-transporting ATPase subunit gamma [K02136]
- atp5po (140318175): F-type H+-transporting ATPase subunit O [K02137]
- atp5pd (140273695): F-type H+-transporting ATPase subunit d [K02138]
- 140305599: F-type H+-transporting ATPase subunit d [K02138]
- 140268653: F-type H+-transporting ATPase subunit g [K02140]
- atp5mg (140279165): F-type H+-transporting ATPase subunit g [K02140]
- atp6v1h (140268750): V-type H+-transporting ATPase subunit H [K02144]
- atp6v1b2b (140276913): V-type H+-transporting ATPase subunit B [K02147]
- atp6v1b2a (140313484): V-type H+-transporting ATPase subunit B [K02147]
- atp6v1c2 (140269836): V-type H+-transporting ATPase subunit C [K02148]
- atp6v1c1b (140275281): V-type H+-transporting ATPase subunit C [K02148]
- atp6v1c1a (140316862): V-type H+-transporting ATPase subunit C [K02148]
- atp6v1d (140267529): V-type H+-transporting ATPase subunit D [K02149]
- atp6v1e1b (140282835): V-type H+-transporting ATPase subunit E [K02150]
- atp6v1e1a (140306812): V-type H+-transporting ATPase subunit E [K02150]
- atp6v1f (140283020): V-type H+-transporting ATPase subunit F [K02151]
- atp6v1g1 (140276791): V-type H+-transporting ATPase subunit G [K02152]
- atp6v0e2 (140304845): V-type H+-transporting ATPase subunit e [K02153]
- atp6v0e1 (140318294): V-type H+-transporting ATPase subunit e [K02153]
- atp6v0a1a (140272796): V-type H+-transporting ATPase subunit a [K02154]
- atp6v0a2a (140277231): V-type H+-transporting ATPase subunit a [K02154]
- 140278577: V-type H+-transporting ATPase subunit a [K02154]
- atp6v0a2b (140309882): V-type H+-transporting ATPase subunit a [K02154]
- tcirg1b (140318111): V-type H+-transporting ATPase subunit a [K02154]
- COX1 (41792619): cytochrome c oxidase subunit 1 [K02256; EC 7.1.1.9]
- cox10 (140278263): heme o synthase [K02257; EC 2.5.1.141]
- cox11 (140278992): cytochrome c oxidase assembly protein subunit 11 [K02258]
- cox17 (140319989): cytochrome c oxidase assembly protein subunit 17 [K02260]
- COX3 (41792599): cytochrome c oxidase subunit 3 [K02262]
- cox4i2 (140271429): cytochrome c oxidase subunit 4 [K02263]
- cox4i1 (140301822): cytochrome c oxidase subunit 4 [K02263]
- 140301585: cytochrome c oxidase subunit 5a [K02264]
- cox5aa (140307270): cytochrome c oxidase subunit 5a [K02264]
- 140276915: cytochrome c oxidase subunit 5b [K02265]
- cox5ba (140276916): cytochrome c oxidase subunit 5b [K02265]
- cox5b2 (140313294): cytochrome c oxidase subunit 5b [K02265]
- cox6a2 (140273309): cytochrome c oxidase subunit 6a [K02266]
- cox6a1 (140310197): cytochrome c oxidase subunit 6a [K02266]
- 140275080: cytochrome c oxidase subunit 6b [K02267]
- cox6b1 (140278790): cytochrome c oxidase subunit 6b [K02267]
- cox6b2 (140316297): cytochrome c oxidase subunit 6b [K02267]
- cox6c (140302991): cytochrome c oxidase subunit 6c [K02268]
- cox7a2b (140267605): cytochrome c oxidase subunit 7a [K02270]
- 140270413: cytochrome c oxidase subunit 7a [K02270]
- cox7a2l (140278588): cytochrome c oxidase subunit 7a [K02270]
- 140312525: cytochrome c oxidase subunit 7a [K02270]
- cox7a1 (140313892): cytochrome c oxidase subunit 7a [K02270]
- cox7b (140280093): cytochrome c oxidase subunit 7b [K02271]
- cox7c (140309170): cytochrome c oxidase subunit 7c [K02272]
- 140267115: cytochrome c oxidase subunit 8 [K02273]
- cox8a (140270078): cytochrome c oxidase subunit 8 [K02273]
- atp6v0b (140268621): V-type H+-transporting ATPase 21kDa proteolipid subunit [K03661]
- ndufs4 (140309613): NADH dehydrogenase (ubiquinone) Fe-S protein 4 [K03937]
- ndufs5 (140274795): NADH dehydrogenase (ubiquinone) Fe-S protein 5 [K03938]
- ndufs6 (140274801): NADH dehydrogenase (ubiquinone) Fe-S protein 6 [K03939]
- ndufa2 (140279942): NADH dehydrogenase (ubiquinone) 1 alpha subcomplex subunit 2 [K03946]
- ndufa3 (140316365): NADH dehydrogenase (ubiquinone) 1 alpha subcomplex subunit 3 [K03947]
- ndufa5 (140283211): NADH dehydrogenase (ubiquinone) 1 alpha subcomplex subunit 5 [K03949]
- ndufa8 (140277123): NADH dehydrogenase (ubiquinone) 1 alpha subcomplex subunit 8 [K03952]
- ndufa9a (140306805): NADH dehydrogenase (ubiquinone) 1 alpha subcomplex subunit 9 [K03953]
- ndufab1b (140272747): NADH dehydrogenase (ubiquinone) 1 alpha/beta subcomplex 1, acyl-carrier protein [K03955]
- ndufb2 (140282589): NADH dehydrogenase (ubiquinone) 1 beta subcomplex subunit 2 [K03958]
- ndufb3 (140269423): NADH dehydrogenase (ubiquinone) 1 beta subcomplex subunit 3 [K03959]
- ndufb5 (140311871): NADH dehydrogenase (ubiquinone) 1 beta subcomplex subunit 5 [K03961]
- ndufb8 (140278726): NADH dehydrogenase (ubiquinone) 1 beta subcomplex subunit 8 [K03964]
- ndufb10 (140272915): NADH dehydrogenase (ubiquinone) 1 beta subcomplex subunit 10 [K03966]
- ndufc1 (140318477): NADH dehydrogenase (ubiquinone) 1 subunit C1 [K03967]
- ndufb11 (140271484): NADH dehydrogenase (ubiquinone) 1 beta subcomplex subunit 11 [K11351]
- ndufa12 (140283088): NADH dehydrogenase (ubiquinone) 1 alpha subcomplex subunit 12 [K11352]
- ndufa13 (140269110): NADH dehydrogenase (ubiquinone) 1 alpha subcomplex subunit 13 [K11353]

Modules complete in this genome:
- NADH dehydrogenase (ubiquinone) Fe-S protein/flavoprotein complex, mitochondria (M00143)
- Cytochrome bc1 complex respiratory unit (M00151)
- V-type ATPase, eukaryotes (M00160)
